Complex: Predicted complex DGKZ-FNTA-FNTB-PTP4A1
Organism: Homo sapiens
Complex Portal accession: CPX-11657

Components:
- FNTA (Protein farnesyltransferase/geranylgeranyltransferase type-1 subunit alpha, UniProt P49354)
- FNTB (Protein farnesyltransferase subunit beta, UniProt P49356)
- DGKZ (Diacylglycerol kinase zeta, UniProt Q13574)
- PTP4A1 (Protein tyrosine phosphatase type IVA 1, UniProt Q93096)

hu.MAP: huMAP3_01262.1
Evidence: machine learning method evidence used in automatic assertion (ECO:0008004)